Protein neddylation in Plasmodium inui San Antonio 1

Class: Protein modification. Proteins placed by automatic annotation (unreviewed entries).

Other members. Genes: C922_02573 (W7AD17)
